RNA degradation - Corynebacterium atrinae
KEGG pathway catr03018
Organism: Corynebacterium atrinae (Prokaryotes > Bacteria > Actinomycetota > Corynebacterium)
Genes are placed on KEGG's reference pathway by orthology. The organism may not use every step.
Class: Genetic Information Processing > Folding, sorting and degradation

[Genes]
- rne (CATRI_09670): Ribonuclease E [K08300; EC 3.1.26.12]
- eno (CATRI_04065): Enolase [K01689; EC 4.2.1.11]
- pnp (CATRI_07865): Polyribonucleotide nucleotidyltransferase [K00962; EC 2.7.7.8]
- deaD (CATRI_04980): ATP-dependent RNA helicase DeaD [K05592; EC 5.6.2.7]
- recQ (CATRI_03705): ATP-dependent DNA helicase RecQ [K03654; EC 5.6.2.4]
- CATRI_05235: hypothetical protein [K03628]
- CATRI_07840: Putative ribonuclease J [K12574; EC 3.1.-.-]
- dnaK2 (CATRI_12105): Chaperone protein DnaK [K04043]
- groL1 (CATRI_02375): 60 kDa chaperonin 1 [K04077; EC 5.6.1.7]
- groL2 (CATRI_11640): 60 kDa chaperonin 1 [K04077; EC 5.6.1.7]
- CATRI_03825: Polyphosphate kinase 2 (PPK2) [K22468; EC 2.7.4.34]
- CATRI_11625: Polyphosphate kinase 2 (PPK2) [K22468; EC 2.7.4.34]
- cca (CATRI_13075): CCA-adding enzyme [K00974; EC 2.7.7.72, 3.1.3.-, 3.1.4.-]
